Organism: Lodderomyces orthopsilosis Co 90-125. Proteins placed by automatic annotation (unreviewed entries).

Other members. Genes: CORT_0A00640 (H8WVI2), CORT_0A07830 (H8WX29), CORT_0A11060 (H8WXI5), CORT_0B04130 (H8X180), CORT_0C01210 (H8X2F1), CORT_0C04980 (H8X312), CORT_0C03630 (H8X3V0), CORT_0C06280 (H8X450), CORT_0D01260 (H8X4N2), CORT_0D03100 (H8X562), CORT_0E00860 (H8X6R4), CORT_0E00870 (H8X6R5), CORT_0E06420 (H8X8C4), CORT_0F03350 (H8X8T4)

Pathway: protein ubiquitination (protein modification) in Lodderomyces orthopsilosis Co 90-125.
